ROS detoxification in Heterocephalus glaber
Subsystem of 10181 (GEMsforTrophicLevels), a genome-scale metabolic model of Heterocephalus glaber. It holds 10 reactions and 4 genes.

1. HMR_3960, EC 1.15.1.1
   2 H+ + 2 O2- => H2O2 + O2  (cytosol)
   Genes: Sod3 or Sod1 or Sod2
   Evidence: PMID 17603022, 6240978, 7876265

2. HMR_3980, EC 1.11.1.6
   2 H2O2 => 2 H2O + O2  (cytosol)
   Genes: Cat
   Evidence: PMID 12054464, 1657986

3. HMR_3982, EC 1.11.1.6
   2 H2O2 => 2 H2O + O2  (mitochondria)
   Genes: Cat
   Evidence: PMID 12054464, 1657986

4. HMR_4767, EC 2.4.1.95
   bilirubin + bilirubin-bisglucuronoside => 2 bilirubin-monoglucuronoside  (endoplasmic reticulum)

5. HMR_6608
   hydroxide <=> hydroxyl radical  (cytosol)

6. HMR_8409, EC 1.15.1.1
   2 H+ + 2 O2- => H2O2 + O2  (extracellular)
   Genes: Sod3

7. HMR_8410, EC 1.15.1.1
   2 H+ + 2 O2- => H2O2 + O2  (mitochondria)
   Genes: Sod2

8. HMR_8413, EC 1.15.1.1
   2 H+ + 2 O2- => H2O2 + O2  (nucleus)
   Genes: Sod1

9. HMR_8415, EC 1.15.1.1
   2 H+ + 2 O2- => H2O2 + O2  (peroxisome)
   Genes: Sod1

10. Catalase (CATr)
   2 H2O2 => 2 H2O + O2  (endoplasmic reticulum)